Organism: Pseudoluteimonas lycopersici. Proteins placed by automatic annotation (unreviewed entries).

Sub-pathway: heme O from protoheme
Step 1 of 1: heme o synthase (EC 2.5.1.141). Genes: cyoE (FNZ56_08375, A0A516V5T6)
  heme b + (2E,6E)-farnesyl diphosphate + H2O = Fe(II)-heme o + diphosphate [RHEA:28070]

Pathway: heme O biosynthesis (porphyrin-containing compound metabolism) in Pseudoluteimonas lycopersici.
